# Porphyrin metabolism - Trachemys scripta elegans (red-eared slider)
KEGG pathway tst00860
Organism: Trachemys scripta elegans (red-eared slider) (Eukaryotes > Animals > Reptiles > Testudines)
The steps and any description are KEGG's general ones. This genome's genes are matched to them by orthology.
Class: Metabolism > Metabolism of cofactors and vitamins

[Heme biosynthesis, animals and fungi, glycine => heme (module M00868, complete in this genome)]
(1) Glycine => 5-Aminolevulinate. Succinyl-CoA + Glycine <=> 5-Aminolevulinate + CoA + CO2 (R00830, EC 2.3.1.37). Catalysed by 5-aminolevulinate synthase: ALAS1 (117880404), ALAS2 (117888959).
(2) 5-Aminolevulinate => Porphobilinogen. 2 5-Aminolevulinate <=> Porphobilinogen + 2 H2O (R00036, EC 4.2.1.24). Catalysed by porphobilinogen synthase: ALAD (117889320).
(3) Porphobilinogen => Hydroxymethylbilane. 4 Porphobilinogen + H2O <=> Hydroxymethylbilane + 4 Ammonia (R00084, EC 2.5.1.61). Catalysed by hydroxymethylbilane synthase: HMBS (117868492).
(4) Hydroxymethylbilane => Uroporphyrinogen III. Hydroxymethylbilane <=> Uroporphyrinogen III + H2O (R03165, EC 4.2.1.75). Catalysed by uroporphyrinogen-III synthase: UROS (117880781).
(5) Uroporphyrinogen III => Coproporphyrinogen III. Uroporphyrinogen III <=> Coproporphyrinogen III + 4 CO2 (R03197, EC 4.1.1.37). Catalysed by uroporphyrinogen decarboxylase: UROD (117881726).
(6) Coproporphyrinogen III => Protoporphyrinogen IX. Coproporphyrinogen III + Oxygen <=> Protoporphyrinogen IX + 2 CO2 + 2 H2O (R03220, EC 1.3.3.3). Catalysed by coproporphyrinogen III oxidase: CPOX (117887318).
(7) Protoporphyrinogen IX => Protoporphyrin. Protoporphyrinogen IX + 3 Oxygen <=> Protoporphyrin + 3 Hydrogen peroxide (R03222, EC 1.3.3.4). Catalysed by protoporphyrinogen/coproporphyrinogen III oxidase: PPOX (117869499).
(8) Protoporphyrin => Heme. Protoporphyrin + Fe2+ <=> Heme + 2 H+ (R00310, EC 4.98.1.1). Catalysed by protoporphyrin/coproporphyrin ferrochelatase: FECH (117879362).

[Heme biosynthesis, bacteria, glutamyl-tRNA => coproporphyrin III => heme (module M00926, partly present)]
(1) L-Glutamyl-tRNA(Glu) => (S)-4-Amino-5-oxopentanoate. Reaction R04109. No gene is listed for this step.
(2) (S)-4-Amino-5-oxopentanoate => 5-Aminolevulinate. Reaction R02272. No gene is listed for this step.
(3) 5-Aminolevulinate => Porphobilinogen. Reaction R00036 (ALAD), as in step 2 of module M00868.
(4) Porphobilinogen => Hydroxymethylbilane. Reaction R00084 (HMBS), as in step 3 of module M00868.
(5) Hydroxymethylbilane => Uroporphyrinogen III. Reaction R03165 (UROS), as in step 4 of module M00868.
(6) Uroporphyrinogen III => Coproporphyrinogen III. Reaction R03197 (UROD), as in step 5 of module M00868.
(7) Coproporphyrinogen III => Coproporphyrin III. Coproporphyrinogen III + 3 Oxygen <=> Coproporphyrin III + 3 Hydrogen peroxide (R04178, EC 1.3.3.15). Catalysed by protoporphyrinogen/coproporphyrinogen III oxidase: PPOX.
(8) Coproporphyrin III => Fe-coproporphyrin III. Fe-coproporphyrin III + 2 H+ <=> Coproporphyrin III + Fe2+ (R11329, EC 4.99.1.9). Catalysed by protoporphyrin/coproporphyrin ferrochelatase: FECH.
(9) Fe-coproporphyrin III => Heme. Reaction R11522. No gene is listed for this step.

[Further reactions]
- L-Glutamate => L-Glutamyl-tRNA(Glu). tRNA(Glu) + L-Glutamate + ATP <=> L-Glutamyl-tRNA(Glu) + Diphosphate + AMP (R05578, EC 6.1.1.17). Catalysed by glutamyl-tRNA synthetase: EARS2 (117883626); bifunctional glutamyl/prolyl-tRNA synthetase: EPRS1 (117874466).
- Cob(II)yrinate a,c diamide => Adenosyl cobyrinate a,c diamide. 2 ATP + 2 Cob(II)yrinate a,c diamide + [Reduced NADPH---hemoprotein reductase] <=> 2 Triphosphate + 2 Adenosyl cobyrinate a,c diamide + [Oxidized NADPH---hemoprotein reductase] (R12184, EC 2.5.1.17). Catalysed by cob(I)alamin adenosyltransferase: MMAB (117887901).
- Cob(I)yrinate a,c diamide => Adenosyl cobyrinate a,c diamide. Cob(I)yrinate a,c diamide + ATP <=> Adenosyl cobyrinate a,c diamide + Triphosphate (R05220, EC 2.5.1.17). Catalysed by cob(I)alamin adenosyltransferase: MMAB.
- Uroporphyrinogen I => Coproporphyrinogen I. Uroporphyrinogen I <=> Coproporphyrinogen I + 4 CO2 (R04972, EC 4.1.1.37). Catalysed by uroporphyrinogen decarboxylase: UROD.
- Heme <=> Biliverdin + Fe2+. Heme + 3 [Reduced NADPH---hemoprotein reductase] + 3 Oxygen <=> Biliverdin + CO + Fe2+ + 3 [Oxidized NADPH---hemoprotein reductase] + 3 H2O (R00311, EC 1.14.14.18). Catalysed by heme oxygenase 1: HMOX1 (117881059); heme oxygenase 2: HMOX2 (117883718).
- Fe2+ => Fe3+. Oxygen + 4 Fe2+ + 4 H+ <=> 4 Fe3+ + 2 H2O (R00078, EC 1.16.3.1). Catalysed by ferritin heavy chain: FTH1 (117877419), 117886557, 117886609, 117886611, 117886612, 117886758, 117886782, FTL (117889214); ceruloplasmin: CP (117883128); hephaestin: HEPHL1 (117871211), HEPH (117883290); frataxin: FXN (117878833).
- Biliverdin => Bilirubin. Bilirubin + NAD+ <=> Biliverdin + NADH + H+ (R02391, EC 1.3.1.24). Catalysed by biliverdin reductase: BLVRA (117872616); biliverdin reductase / flavin reductase: BLVRB (117888630).
- Bilirubin => Bilirubin beta-diglucuronide. 2 UDP-glucuronate + Bilirubin <=> 2 UDP + Bilirubin beta-diglucuronide (R02389, EC 2.4.1.17). Catalysed by glucuronosyltransferase: 117878009, 117884789.
- Bilirubin beta-diglucuronide => D-Urobilinogen. Bilirubin beta-diglucuronide + 2 H2O + 3 Reduced acceptor <=> D-Urobilinogen + 2 D-Glucuronate + 3 Acceptor (R04979, EC 3.2.1.31). Catalysed by beta-glucuronidase: GUSB (117867506).
- Biliverdin => Bilirubin. Bilirubin + NADP+ <=> Biliverdin + NADPH + H+ (R02393, EC 1.3.1.24). Catalysed by biliverdin reductase: BLVRA; biliverdin reductase / flavin reductase: BLVRB.
- Heme => Cytochrome c. Cytochrome c <=> Apocytochrome c + Heme (R02480, EC 4.4.1.17). Catalysed by cytochrome c heme-lyase: 117881700.
- Heme => Heme O. Heme + H2O + trans,trans-Farnesyl diphosphate <=> Heme O + Diphosphate (R07411, EC 2.5.1.141). Catalysed by heme o synthase: 117887392.
- Cob(I)alamin => Cobamide coenzyme. ATP + Cob(I)alamin <=> Triphosphate + Cobamide coenzyme (R01492, EC 2.5.1.17). Catalysed by cob(I)alamin adenosyltransferase: MMAB.
- Cobinamide => Adenosyl cobinamide. ATP + Cobinamide <=> Triphosphate + Adenosyl cobinamide (R07268, EC 2.5.1.17). Catalysed by cob(I)alamin adenosyltransferase: MMAB.

[Modules complete in this genome]
- Heme biosynthesis, animals and fungi, glycine => heme (M00868)
